Vesicle trafficking > post-Golgi trafficking > vesicle tethering > Golgin-mediated tethering > golgin (GRIP)
Trochodendron aralioides, MapMan bin assignment (PLAZA 5.0)

Identifier: 22.3.4.10.1
Parent bin: Vesicle trafficking > post-Golgi trafficking > vesicle tethering > Golgin-mediated tethering

Genes assigned to this bin (1):
- TAR381G1734
